# RNA biosynthesis > RNA polymerase II-dependent transcription > transcription co-activation > MEDIATOR complex > regulatory kinase module > component MED12

Organism: Amborella trichopoda
Source: MapMan bin assignment (PLAZA 5.0)

Genes assigned to this bin (1):
- ATR0680G344

Identifier: 15.3.4.4.4.1
Parent bin: RNA biosynthesis > RNA polymerase II-dependent transcription > transcription co-activation > MEDIATOR complex > regulatory kinase module
